A KEGG organism pathway
Organism: Arabidopsis thaliana (thale cress) (Eukaryotes > Plants > Eudicots > Mustard family)

Genes:
* TAF13 (AT1G02680): TBP-associated factor 13 [K03127]
* UVH6 (AT1G03190): RAD3-like DNA-binding helicase protein [K10844; EC 5.6.2.3]
* AT1G03280: Transcription factor TFIIE, alpha subunit [K03136]
* TAFII59 (AT1G04950): TATA BOX ASSOCIATED FACTOR II 59 [K03131]
* GTF2H2 (AT1G05055): general transcription factor II H2 [K03142]
* AT1G07470: Transcription factor IIA, alpha/beta subunit [K03122]
* AT1G07480: Transcription factor IIA, alpha/beta subunit [K03122]
* AT1G12400: Nucleotide excision repair, TFIIH, subunit TTDA [K10845]
* EER4 (AT1G17440): Transcription initiation factor TFIID subunit A [K03126]
* CDKD1;3 (AT1G18040): cyclin-dependent kinase D1;3 [K02202; EC 2.7.11.22, 2.7.11.23]
* AT1G18340: basal transcription factor complex subunit-like protein [K03143]
* TAF11b (AT1G20000): TBP-associated factor 11B [K03135]
* TAF4B (AT1G27720): TBP-associated factor 4B [K03129]
* AT1G31240: Bromodomain transcription factor [K14649]
* HAF01 (AT1G32750): HAC13 protein (HAC13) [K03125; EC 2.3.1.48, 2.7.11.1]
* TAFII21 (AT1G54140): TATA binding protein associated factor 21kDa subunit [K03133]
* TAF6B (AT1G54360): TBP-ASSOCIATED FACTOR 6B [K03131]
* TAF7 (AT1G55300): TBP-associated factor 7 [K03132]
* TBP2 (AT1G55520): TATA binding protein 2 [K03120]
* AT1G55750: BSD domain (BTF2-like transcription factors, Synapse-associated proteins and DOS2-like proteins) [K03141]
* AT1G62886: Nucleotide excision repair, TFIIH, subunit TTDA [K10845]
* CAK4 (AT1G66750): CDK-activating kinase 4 [K02202; EC 2.7.11.22, 2.7.11.23]
* CDKD1;1 (AT1G73690): cyclin-dependent kinase D1;1 [K02202; EC 2.7.11.22, 2.7.11.23]
* TAF2 (AT1G73960): TBP-associated factor 2 [K03128]
* AT1G75510: Transcription initiation factor IIF, beta subunit [K03139; EC 5.6.2.-]
* TFIIB (AT2G41630): transcription factor IIB [K03124]
* AT3G02160: Bromodomain transcription factor [K14649]
* TAF12 (AT3G10070): TBP-associated factor 12 [K03126]
* AT3G10330: Cyclin-like family protein [K03124]
* TBP1 (AT3G13445): TATA binding protein 1 [K03120]
* HAF2 (AT3G19040): histone acetyltransferase of the TAFII250 family 2 [K03125; EC 2.3.1.48, 2.7.11.1]
* pBRP2 (AT3G29380): Cyclin-like family protein [K03124]
* AT3G52270: Transcription initiation factor IIF, beta subunit [K03139; EC 5.6.2.-]
* AT3G57370: Cyclin family protein [K03124]
* AT3G61420: BSD domain (BTF2-like transcription factors, Synapse-associated proteins and DOS2-like proteins) [K03141]
* AT4G10680: transcription factor IIB (TFIIB) family protein [K03124]
* RAP74 (AT4G12610): transcription initiation factor IIF subunit alpha RAP74 [K03138]
* AT4G17020: transcription factor-like protein [K03144]
* TAF11 (AT4G20280): TBP-associated factor 11 [K03135]
* AT4G20330: Transcription initiation factor TFIIE, beta subunit [K03137]
* AT4G20340: Transcription factor TFIIE, alpha subunit [K03136]
* AT4G20810: transcription initiation factor IIE (TFIIE) alpha subunit family protein / general transcription factor TFIIE family protein [K03136]
* AT4G21010: Transcription initiation factor TFIIE, beta subunit [K03137]
* AT4G24440: transcription initiation factor IIA gamma chain / TFIIA-gamma (TFIIA-S) [K03123]
* AT4G30820: cyclin-dependent kinase-activating kinase assembly factor-related / CDK-activating kinase assembly factor-like protein [K10842]
* TAFII15 (AT4G31720): TBP-associated factor II 15 [K03134]
* TAF8 (AT4G34340): TBP-associated factor 8 [K14649]
* PBRP (AT4G36650): plant-specific TFIIB-related protein [K03124]
* AT5G15570: Bromodomain transcription factor [K14649]
* TAF5 (AT5G25150): TBP-associated factor 5 [K03130]
* CYCH;1 (AT5G27620): cyclin H;1 [K06634]
* XPB2 (AT5G41360): homolog of Xeroderma pigmentosum complementation group B 2 [K10843; EC 5.6.2.4]
* XPB1 (AT5G41370): DNA repair helicase XPB1-like protein [K10843; EC 5.6.2.4]
* TAF4 (AT5G43130): TBP-associated factor 4 [K03129]
* AT5G59230: transcription factor-like protein [K03122]

Name of this pathway: Basal transcription factors - Arabidopsis thaliana (thale cress)
KEGG pathway ath03022
Class: Genetic Information Processing > Transcription
